Transport, Inner Membrane in Aeromonas eucrenophila CECT 4224 (part 2 of 2)
Subsystem of EMBL GEMs Aeromonas eucrenophila CECT 4224, a genome-scale metabolic model of Aeromonas eucrenophila CECT 4224. It holds 216 reactions and 159 genes.
The model file names no subsystems; reactions are grouped by the subsystem or pathway that their identifiers have in BiGG, VMH, KEGG or MetaCyc, so a group may be only a fragment of its pathway.

116. Mannose-6-phosphate transport via phosphate antiport (periplasm) (MAN6Pt6_2pp)
   2 Phosphate [cytosol] + D-Mannose 6-phosphate [periplasm] => D-Mannose 6-phosphate [cytosol] + 2 Phosphate [periplasm]
   Genes: WP_042639927.1

117. Methanol reversible transport via diffusion (periplasm) (MEOHtrpp)
   Methanol [periplasm] <=> Methanol [cytosol]
   Genes: none (spontaneous)

118. L-methionine transport via ABC system (periplasm) (METabcpp)
   ATP [cytosol] + H2O [cytosol] + L-Methionine [periplasm] => ADP [cytosol] + H+ [cytosol] + L-Methionine [cytosol] + Phosphate [cytosol]
   Genes: (WP_042644793.1 and WP_042644795.1) or (WP_042644792.1 and WP_042644793.1 and WP_042644795.1) or (WP_042639713.1 and WP_042639714.1 and WP_042639715.1 and WP_042639717.1)

119. Mannitol transport via PEP:Pyr PTS (periplasm) (MNLptspp)
   Phosphoenolpyruvate [cytosol] + D-Mannitol [periplasm] => D-Mannitol 1-phosphate [cytosol] + Pyruvate [cytosol]
   Genes: (WP_005303128.1 and WP_042643031.1) or (WP_005303128.1 and WP_042639847.1 and WP_042643031.1)

120. Manganese (Mn+2) transport in via proton symport (periplasm) (MNt2pp)
   H+ [periplasm] + Mn2+ [periplasm] => H+ [cytosol] + Mn2+ [cytosol]
   Genes: WP_042643334.1

121. Nitrogen exchange, diffusion (periplasm) (N2trpp)
   Nitrogen [periplasm] <=> Nitrogen [cytosol]

122. Nicotinic acid transport via proton symport  periplasm (NACt1pp)
   H+ [periplasm] + Nicotinate [periplasm] => H+ [cytosol] + Nicotinate [cytosol]

123. NMN permease (periplasm) (NMNPtpp)
   NMN [periplasm] => NMN [cytosol]
   Genes: WP_042643900.1

124. Oxaloacetate transport via proton symport 2 H  periplasm (OAAt2_2pp)
   2 H+ [periplasm] + Oxaloacetate [periplasm] => 2 H+ [cytosol] + Oxaloacetate [cytosol]
   Genes: WP_042643875.1

125. Orotate transport via proton symport (2 H) (periplasm) (OROTt2_2pp)
   2 H+ [periplasm] + Orotate [periplasm] => 2 H+ [cytosol] + Orotate [cytosol]
   Genes: WP_042643875.1

126. Phosphatidate transport via ABC system (n-C12:0, periplasm) (PA120abcpp)
   ATP [cytosol] + H2O [cytosol] + 1,2-didodecanoyl-sn-glycerol 3-phosphate [cytosol] => ADP [cytosol] + H+ [cytosol] + Phosphate [cytosol] + 1,2-didodecanoyl-sn-glycerol 3-phosphate [periplasm]
   Genes: WP_042638054.1 or WP_042640264.1

127. Phosphatidate transport via ABC system (n-C14:0, periplasm) (PA140abcpp)
   ATP [cytosol] + H2O [cytosol] + 1,2-ditetradecanoyl-sn-glycerol 3-phosphate [cytosol] => ADP [cytosol] + H+ [cytosol] + Phosphate [cytosol] + 1,2-ditetradecanoyl-sn-glycerol 3-phosphate [periplasm]
   Genes: WP_042638054.1 or WP_042640264.1

128. Phosphatidate transport via ABC system (n-C14:1, periplasm) (PA141abcpp)
   ATP [cytosol] + H2O [cytosol] + 1,2-ditetradec-7-enoyl-sn-glycerol 3-phosphate [cytosol] => ADP [cytosol] + H+ [cytosol] + Phosphate [cytosol] + 1,2-ditetradec-7-enoyl-sn-glycerol 3-phosphate [periplasm]
   Genes: WP_042638054.1 or WP_042640264.1

129. Phosphatidate transport via ABC system (n-C16:0, periplasm) (PA160abcpp)
   ATP [cytosol] + H2O [cytosol] + 1,2-dihexadecanoyl-sn-glycerol 3-phosphate [cytosol] => ADP [cytosol] + H+ [cytosol] + Phosphate [cytosol] + 1,2-dihexadecanoyl-sn-glycerol 3-phosphate [periplasm]
   Genes: WP_042638054.1 or WP_042640264.1

130. Phosphatidate transport via ABC system (n-C16:1, periplasm) (PA161abcpp)
   ATP [cytosol] + H2O [cytosol] + 1,2-dihexadec-9-enoyl-sn-glycerol 3-phosphate [cytosol] => ADP [cytosol] + H+ [cytosol] + Phosphate [cytosol] + 1,2-dihexadec-9-enoyl-sn-glycerol 3-phosphate [periplasm]
   Genes: WP_042638054.1 or WP_042640264.1

131. Phosphatidate transport via ABC system (n-C18:0, periplasm) (PA180abcpp)
   ATP [cytosol] + H2O [cytosol] + 1,2-dioctadecanoyl-sn-glycerol 3-phosphate [cytosol] => ADP [cytosol] + H+ [cytosol] + Phosphate [cytosol] + 1,2-dioctadecanoyl-sn-glycerol 3-phosphate [periplasm]
   Genes: WP_042638054.1 or WP_042640264.1

132. Phosphatidate transport via ABC system (n-C18:1, periplasm) (PA181abcpp)
   ATP [cytosol] + H2O [cytosol] + 1,2-dioctadec-11-enoyl-sn-glycerol 3-phosphate [cytosol] => ADP [cytosol] + H+ [cytosol] + Phosphate [cytosol] + 1,2-dioctadec-11-enoyl-sn-glycerol 3-phosphate [periplasm]
   Genes: WP_042638054.1 or WP_042640264.1

133. Phenylacetic acid transport via sodium symport MSF (PACt3)
   Sodium [periplasm] + Phenylacetic acid [periplasm] <=> Sodium [cytosol] + Phenylacetic acid [cytosol]

134. Phosphatidylethanolamine transport via ABC system (n-C12:0, periplasm) (PE120abcpp)
   ATP [cytosol] + H2O [cytosol] + Phosphatidylethanolamine (didodecanoyl, n-C12:0) [cytosol] => ADP [cytosol] + H+ [cytosol] + Phosphate [cytosol] + Phosphatidylethanolamine (didodecanoyl, n-C12:0) [periplasm]
   Genes: WP_042638054.1 or WP_042640264.1

135. Phosphatidylethanolamine transport via ABC system (n-C14:0, periplasm) (PE140abcpp)
   ATP [cytosol] + H2O [cytosol] + Phosphatidylethanolamine (ditetradecanoyl, n-C14:0) [cytosol] => ADP [cytosol] + H+ [cytosol] + Phosphate [cytosol] + Phosphatidylethanolamine (ditetradecanoyl, n-C14:0) [periplasm]
   Genes: WP_042638054.1 or WP_042640264.1

136. Phosphatidylethanolamine transport via ABC system (n-C14:1, periplasm) (PE141abcpp)
   ATP [cytosol] + H2O [cytosol] + Phosphatidylethanolamine (ditetradec-7-enoyl, n-C14:1) [cytosol] => ADP [cytosol] + H+ [cytosol] + Phosphate [cytosol] + Phosphatidylethanolamine (ditetradec-7-enoyl, n-C14:1) [periplasm]
   Genes: WP_042638054.1 or WP_042640264.1

137. Phosphatidylethanolamine transport via ABC system (n-C16:0, periplasm) (PE160abcpp)
   ATP [cytosol] + H2O [cytosol] + Phosphatidylethanolamine (dihexadecanoyl, n-C16:0) [cytosol] => ADP [cytosol] + H+ [cytosol] + Phosphate [cytosol] + Phosphatidylethanolamine (dihexadecanoyl, n-C16:0) [periplasm]
   Genes: WP_042638054.1 or WP_042640264.1

138. Phosphatidylethanolamine transport via ABC system (n-C16:1, periplasm) (PE161abcpp)
   ATP [cytosol] + H2O [cytosol] + Phosphatidylethanolamine (dihexadec-9enoyl, n-C16:1) [cytosol] => ADP [cytosol] + H+ [cytosol] + Phosphate [cytosol] + Phosphatidylethanolamine (dihexadec-9enoyl, n-C16:1) [periplasm]
   Genes: WP_042638054.1 or WP_042640264.1

139. Phosphatidylethanolamine transport via ABC system (n-C18:0, periplasm) (PE180abcpp)
   ATP [cytosol] + H2O [cytosol] + Phosphatidylethanolamine (dioctadecanoyl, n-C18:0) [cytosol] => ADP [cytosol] + H+ [cytosol] + Phosphate [cytosol] + Phosphatidylethanolamine (dioctadecanoyl, n-C18:0) [periplasm]
   Genes: WP_042638054.1 or WP_042640264.1

140. Phosphatidylethanolamine transport via ABC system (n-C18:1, periplasm) (PE181abcpp)
   ATP [cytosol] + H2O [cytosol] + Phosphatidylethanolamine (dioctadec-11-enoyl, n-C18:1) [cytosol] => ADP [cytosol] + H+ [cytosol] + Phosphate [cytosol] + Phosphatidylethanolamine (dioctadec-11-enoyl, n-C18:1) [periplasm]
   Genes: WP_042638054.1 or WP_042640264.1

141. Phosphatidylglycerol transport via ABC system (n-C12:0, periplasm) (PG120abcpp)
   ATP [cytosol] + H2O [cytosol] + Phosphatidylglycerol (didodecanoyl, n-C12:0) [cytosol] => ADP [cytosol] + H+ [cytosol] + Phosphate [cytosol] + Phosphatidylglycerol (didodecanoyl, n-C12:0) [periplasm]
   Genes: WP_042638054.1 or WP_042640264.1

142. Phosphatidylglycerol transport via ABC system (n-C14:0, periplasm) (PG140abcpp)
   ATP [cytosol] + H2O [cytosol] + Phosphatidylglycerol (ditetradecanoyl, n-C14:0) [cytosol] => ADP [cytosol] + H+ [cytosol] + Phosphate [cytosol] + Phosphatidylglycerol (ditetradecanoyl, n-C14:0) [periplasm]
   Genes: WP_042638054.1 or WP_042640264.1

143. Phosphatidylglycerol transport via ABC system (n-C14:1, periplasm) (PG141abcpp)
   ATP [cytosol] + H2O [cytosol] + Phosphatidylglycerol (ditetradec-7-enoyl, n-C14:1) [cytosol] => ADP [cytosol] + H+ [cytosol] + Phosphate [cytosol] + Phosphatidylglycerol (ditetradec-7-enoyl, n-C14:1) [periplasm]
   Genes: WP_042638054.1 or WP_042640264.1

144. Phosphatidylglycerol transport via ABC system (n-C16:0, periplasm) (PG160abcpp)
   ATP [cytosol] + H2O [cytosol] + Phosphatidylglycerol (dihexadecanoyl, n-C16:0) [cytosol] => ADP [cytosol] + H+ [cytosol] + Phosphate [cytosol] + Phosphatidylglycerol (dihexadecanoyl, n-C16:0) [periplasm]
   Genes: WP_042638054.1 or WP_042640264.1

145. Phosphatidylglycerol transport via ABC system (n-C16:1, periplasm) (PG161abcpp)
   ATP [cytosol] + H2O [cytosol] + Phosphatidylglycerol (dihexadec-9-enoyl, n-C16:1) [cytosol] => ADP [cytosol] + H+ [cytosol] + Phosphate [cytosol] + Phosphatidylglycerol (dihexadec-9-enoyl, n-C16:1) [periplasm]
   Genes: WP_042638054.1 or WP_042640264.1

146. Phosphatidylglycerol transport via ABC system (n-C18:0, periplasm) (PG180abcpp)
   ATP [cytosol] + H2O [cytosol] + Phosphatidylglycerol (dioctadecanoyl, n-C18:0) [cytosol] => ADP [cytosol] + H+ [cytosol] + Phosphate [cytosol] + Phosphatidylglycerol (dioctadecanoyl, n-C18:0) [periplasm]
   Genes: WP_042638054.1 or WP_042640264.1

147. Phosphatidylglycerol transport via ABC system (n-C18:1, periplasm) (PG181abcpp)
   ATP [cytosol] + H2O [cytosol] + Phosphatidylglycerol (dioctadec-11-enoyl, n-C18:1) [cytosol] => ADP [cytosol] + H+ [cytosol] + Phosphate [cytosol] + Phosphatidylglycerol (dioctadec-11-enoyl, n-C18:1) [periplasm]
   Genes: WP_042638054.1 or WP_042640264.1

148. Phosphatidylglycerophosphate transport via ABC system (n-C12:0, periplasm) (PGP120abcpp)
   ATP [cytosol] + H2O [cytosol] + Phosphatidylglycerophosphate (didodecanoyl, n-C12:0) [cytosol] => ADP [cytosol] + H+ [cytosol] + Phosphate [cytosol] + Phosphatidylglycerophosphate (didodecanoyl, n-C12:0) [periplasm]
   Genes: WP_042638054.1 or WP_042640264.1

149. Phosphatidylglycerophosphate transport via ABC system (n-C14:0, periplasm) (PGP140abcpp)
   ATP [cytosol] + H2O [cytosol] + Phosphatidylglycerophosphate (ditetradecanoyl, n-C14:0) [cytosol] => ADP [cytosol] + H+ [cytosol] + Phosphate [cytosol] + Phosphatidylglycerophosphate (ditetradecanoyl, n-C14:0) [periplasm]
   Genes: WP_042638054.1 or WP_042640264.1

150. Phosphatidylglycerophosphate transport via ABC system (n-C14:1, periplasm) (PGP141abcpp)
   ATP [cytosol] + H2O [cytosol] + Phosphatidylglycerophosphate (ditetradec-7-enoyl, n-C14:1) [cytosol] => ADP [cytosol] + H+ [cytosol] + Phosphate [cytosol] + Phosphatidylglycerophosphate (ditetradec-7-enoyl, n-C14:1) [periplasm]
   Genes: WP_042638054.1 or WP_042640264.1

151. Phosphatidylglycerophosphate transport via ABC system (n-C16:0, periplasm) (PGP160abcpp)
   ATP [cytosol] + H2O [cytosol] + Phosphatidylglycerophosphate (dihexadecanoyl, n-C16:0) [cytosol] => ADP [cytosol] + H+ [cytosol] + Phosphate [cytosol] + Phosphatidylglycerophosphate (dihexadecanoyl, n-C16:0) [periplasm]
   Genes: WP_042638054.1 or WP_042640264.1

152. Phosphatidylglycerophosphate transport via ABC system (n-C16:1, periplasm) (PGP161abcpp)
   ATP [cytosol] + H2O [cytosol] + Phosphatidylglycerophosphate (dihexadec-9-enoyl, n-C16:1) [cytosol] => ADP [cytosol] + H+ [cytosol] + Phosphate [cytosol] + Phosphatidylglycerophosphate (dihexadec-9-enoyl, n-C16:1) [periplasm]
   Genes: WP_042638054.1 or WP_042640264.1

153. Phosphatidylglycerophosphate transport via ABC system (n-C18:0, periplasm) (PGP180abcpp)
   ATP [cytosol] + H2O [cytosol] + Phosphatidylglycerophosphate (dioctadecanoyl, n-C18:0) [cytosol] => ADP [cytosol] + H+ [cytosol] + Phosphate [cytosol] + Phosphatidylglycerophosphate (dioctadecanoyl, n-C18:0) [periplasm]
   Genes: WP_042638054.1 or WP_042640264.1

154. Phosphatidylglycerophosphate transport via ABC system (n-C18:1, periplasm) (PGP181abcpp)
   ATP [cytosol] + H2O [cytosol] + Phosphatidylglycerophosphate (dioctadec-11-enoyl, n-C18:1) [cytosol] => ADP [cytosol] + H+ [cytosol] + Phosphate [cytosol] + Phosphatidylglycerophosphate (dioctadec-11-enoyl, n-C18:1) [periplasm]
   Genes: WP_042638054.1 or WP_042640264.1

155. L-phenylalanine reversible transport via proton symport (periplasm) (PHEt2rpp)
   H+ [periplasm] + L-Phenylalanine [periplasm] <=> H+ [cytosol] + L-Phenylalanine [cytosol]
   Genes: WP_042640488.1

156. Pantothenate sodium symporter (periplasm) (PNTOt4pp)
   Sodium [periplasm] + (R)-Pantothenate [periplasm] => Sodium [cytosol] + (R)-Pantothenate [cytosol]
   Genes: WP_042644182.1

157. Na+/Propionate symporter (periplasm) (PPAt4pp)
   Sodium [periplasm] + Propionate (n-C3:0) [periplasm] => Sodium [cytosol] + Propionate (n-C3:0) [cytosol]
   Genes: WP_042644355.1

158. 3-phenylpropionate transport via proton symport, reversible (periplasm) (PPPNt2rpp)
   H+ [periplasm] + Phenylpropanoate [periplasm] <=> H+ [cytosol] + Phenylpropanoate [cytosol]
   Genes: WP_042644883.1

159. L-proline transport via ABC system (periplasm) (PROabcpp)
   ATP [cytosol] + H2O [cytosol] + L-Proline [periplasm] => ADP [cytosol] + H+ [cytosol] + Phosphate [cytosol] + L-Proline [cytosol]
   Genes: (WP_042644217.1 and WP_042644219.1 and WP_042644221.1) or (WP_042639713.1 and WP_042639714.1 and WP_042639715.1 and WP_042639717.1)

160. L-proline reversible transport via proton symport (periplasm) (PROt2rpp)
   H+ [periplasm] + L-Proline [periplasm] <=> H+ [cytosol] + L-Proline [cytosol]
   Genes: WP_042643357.1

161. L-Prolinylglycine (Pro-Gly) transport via ABC system (periplasm) (PROGLYabcpp)
   ATP [cytosol] + H2O [cytosol] + L-Prolinylglycine [periplasm] => ADP [cytosol] + H+ [cytosol] + Phosphate [cytosol] + L-Prolinylglycine [cytosol]
   Genes: (WP_042638665.1 and WP_042638666.1 and WP_042638668.1 and WP_042642279.1 and WP_042644274.1) or (WP_042638665.1 and WP_042638666.1 and WP_042638668.1 and WP_042644272.1 and WP_042644274.1) or (WP_042638665.1 and WP_042638668.1 and WP_042644147.1 and WP_042644272.1 and WP_042644274.1)

162. Na+/Proline-L symporter (periplasm) (PROt4pp)
   Sodium [periplasm] + L-Proline [periplasm] => Sodium [cytosol] + L-Proline [cytosol]
   Genes: WP_042644355.1

163. Putrescine transport via ABC system (periplasm) (PTRCabcpp), EC 3.6.3.31
   ATP [cytosol] + H2O [cytosol] + Putrescine [periplasm] => ADP [cytosol] + H+ [cytosol] + Phosphate [cytosol] + Putrescine [cytosol]
   Genes: WP_042641961.1 or (WP_042641160.1 and WP_042641162.1 and WP_042641164.1 and WP_042641166.1) or (WP_042644588.1 and WP_042644590.1 and WP_042644592.1 and WP_042644594.1) or (WP_042644588.1 and WP_042644590.1 and WP_042644592.1 and WP_042644598.1)

164. Putrescine/ornithine antiporter (periplasm) (PTRCORNt7pp)
   Ornithine [cytosol] + Putrescine [periplasm] <=> Putrescine [cytosol] + Ornithine [periplasm]
   Genes: WP_042639616.1

165. Arginine/ornithine antiporter (periplasm) (ARGORNt7pp)
   Ornithine [cytosol] + L-Arginine [periplasm] <=> L-Arginine [cytosol] + Ornithine [periplasm]
   Genes: WP_042638550.1

166. Arginine/agmatine antiport (periplasm) (ARGAGMt7pp)
   Agmatine [cytosol] + L-Arginine [periplasm] <=> L-Arginine [cytosol] + Agmatine [periplasm]
   Genes: WP_042639616.1

167. L-arginine transport out via proton antiport (cytoplasm to periplasm) (ARGt3pp)
   L-Arginine [cytosol] + H+ [periplasm] => H+ [cytosol] + L-Arginine [periplasm]
   Genes: WP_042643042.1

168. L-arginine transport via ABC system (periplasm) (ARGabcpp), EC 3.6.3.21
   ATP [cytosol] + H2O [cytosol] + L-Arginine [periplasm] => ADP [cytosol] + L-Arginine [cytosol] + H+ [cytosol] + Phosphate [cytosol]
   Genes: (WP_033129209.1 and WP_042643297.1 and WP_042643299.1 and WP_042643301.1) or (WP_042639713.1 and WP_042639714.1 and WP_042639715.1 and WP_042639717.1) or (WP_042641721.1 and WP_042641723.1 and WP_042641726.1 and WP_042641728.1)

169. Ornithine transport via ABC system (periplasm) (ORNabcpp), EC 3.6.3.21
   ATP [cytosol] + H2O [cytosol] + Ornithine [periplasm] => ADP [cytosol] + H+ [cytosol] + Ornithine [cytosol] + Phosphate [cytosol]
   Genes: WP_042641721.1 and WP_042641723.1 and WP_042641726.1 and WP_042641728.1

170. Putrescine transport in via proton symport (PTRCt2pp)
   H+ [periplasm] + Putrescine [periplasm] => H+ [cytosol] + Putrescine [cytosol]
   Genes: WP_042639616.1 or WP_042639821.1

171. D-ribose transport via ABC system (periplasm) (RIBabcpp), EC 3.6.3.17
   ATP [cytosol] + H2O [cytosol] + D-Ribose [periplasm] => ADP [cytosol] + H+ [cytosol] + Phosphate [cytosol] + D-Ribose [cytosol]
   Genes: WP_042638237.1 and WP_042638238.1 and WP_042638239.1 and WP_042638241.1

172. Salmochelin S4 transport via ABC system periplasm (SALCHS4abcpp)
   ATP [cytosol] + H2O [cytosol] + Salmochelin-S4 [cytosol] => ADP [cytosol] + H+ [cytosol] + Phosphate [cytosol] + Salmochelin-S4 [periplasm]
   Genes: WP_042640451.1

173. Salicin transport via PEPPyr  periplasm (SALCptspp)
   Phosphoenolpyruvate [cytosol] + Salicin [periplasm] => Pyruvate [cytosol] + Salicin 6-phosphate [cytosol]

174. L-serine reversible transport via proton symport (periplasm) (SERt2rpp)
   H+ [periplasm] + L-Serine [periplasm] <=> H+ [cytosol] + L-Serine [cytosol]
   Genes: WP_042638037.1 or WP_042639614.1

175. L-serine via sodium symport (periplasm) (SERt4pp)
   Sodium [periplasm] + L-Serine [periplasm] => Sodium [cytosol] + L-Serine [cytosol]
   Genes: WP_042638035.1

176. Sulfite transport via ABC system (periplasm) (SO3abcpp)
   ATP [cytosol] + H2O [cytosol] + Sulfite [periplasm] => ADP [cytosol] + H+ [cytosol] + Phosphate [cytosol] + Sulfite [cytosol]
   Genes: WP_042639041.1 and WP_042639045.1 and WP_042639047.1 and WP_042639049.1

177. D Tartrate facilitated transport periplasm (TARTRDtpp)
   D-tartrate [periplasm] <=> D-tartrate [cytosol]

178. D-tartrate transport via proton symport (3 H) (periplasm) (TARTt2_3pp)
   3 H+ [periplasm] + D-tartrate [periplasm] => 3 H+ [cytosol] + D-tartrate [cytosol]
   Genes: WP_042642064.1

179. Taurine transport via ABC system (periplasm) (TAURabcpp), EC 3.6.3.36
   ATP [cytosol] + H2O [cytosol] + Taurine [periplasm] => ADP [cytosol] + H+ [cytosol] + Phosphate [cytosol] + Taurine [cytosol]
   Genes: WP_042640031.1 and WP_042640033.1 and WP_042640035.1

180. Thiamine transport via ABC system (periplasm) (THMabcpp)
   ATP [cytosol] + H2O [cytosol] + Thiamin [periplasm] => ADP [cytosol] + H+ [cytosol] + Phosphate [cytosol] + Thiamin [cytosol]
   Genes: WP_042644723.1 and WP_042644724.1 and WP_042644726.1

181. Thymidine transport in via proton symport (periplasm) (THMDt2pp)
   H+ [periplasm] + Thymidine [periplasm] <=> H+ [cytosol] + Thymidine [cytosol]
   Genes: WP_033131435.1

182. Trehalose transport via PEP:Pyr PTS (periplasm) (TREptspp), EC 2.7.1.69
   Phosphoenolpyruvate [cytosol] + Trehalose [periplasm] => Pyruvate [cytosol] + Alpha,alpha'-Trehalose 6-phosphate [cytosol]
   Genes: (WP_005303128.1 and WP_005325875.1 and WP_042641212.1) or (WP_005303128.1 and WP_005325875.1 and WP_042639847.1 and WP_042641212.1)

183. L-tryptophan reversible transport via proton symport (periplasm) (TRPt2rpp)
   H+ [periplasm] + L-Tryptophan [periplasm] <=> H+ [cytosol] + L-Tryptophan [cytosol]
   Genes: WP_042640488.1 or WP_042642660.1

184. L-tyrosine reversible transport via proton symport (periplasm) (TYRt2rpp)
   H+ [periplasm] + L-Tyrosine [periplasm] <=> H+ [cytosol] + L-Tyrosine [cytosol]
   Genes: WP_042638941.1 or WP_042640488.1

185. UHBZ1t LPAREN pp RPAREN (UHBZ1t_pp)
   H+ [periplasm] + 4-Hydroxybenzoate [periplasm] <=> 4-Hydroxybenzoate [cytosol] + H+ [cytosol]
   Genes: WP_042641831.1

186. Urea transport via facilitate diffusion (periplasm) (UREAtpp)
   Urea [periplasm] <=> Urea [cytosol]
   Genes: WP_042641791.1

187. Uridine transport in via proton symport (periplasm) (URIt2pp)
   H+ [periplasm] + Uridine [periplasm] <=> H+ [cytosol] + Uridine [cytosol]
   Genes: WP_033131435.1

188. L-valine transport via ABC system (periplasm) (VALabcpp)
   ATP [cytosol] + H2O [cytosol] + L-Valine [periplasm] => ADP [cytosol] + H+ [cytosol] + Phosphate [cytosol] + L-Valine [cytosol]
   Genes: (WP_042639713.1 and WP_042639714.1 and WP_042639715.1 and WP_042639717.1) or (WP_033132525.1 and WP_042642677.1 and WP_042642680.1 and WP_042642682.1 and WP_042642734.1) or (WP_042642467.1 and WP_042642469.1 and WP_042642471.1 and WP_042642474.1 and WP_042642477.1)

189. L-valine reversible transport via proton symport (periplasm) (VALt2rpp)
   H+ [periplasm] + L-Valine [periplasm] <=> H+ [cytosol] + L-Valine [cytosol]
   Genes: WP_042638771.1

190. Xanthine transport in via proton symport (periplasm) (XANt2pp)
   H+ [periplasm] + Xanthine [periplasm] => H+ [cytosol] + Xanthine [cytosol]
   Genes: WP_042639731.1

191. D-xylose transport in via proton symport (periplasm) (XYLt2pp)
   H+ [periplasm] + D-Xylose [periplasm] => H+ [cytosol] + D-Xylose [cytosol]

192. L-xylulose transport in via proton symport (periplasm) (XYLUt2pp)
   H+ [periplasm] + L-Xylulose [periplasm] => H+ [cytosol] + L-Xylulose [cytosol]

193. L-arabinose transport via ABC system (periplasm) (ARBabcpp), EC 3.6.3.17
   ATP [cytosol] + H2O [cytosol] + L-Arabinose [periplasm] => ADP [cytosol] + L-Arabinose [cytosol] + H+ [cytosol] + Phosphate [cytosol]
   Genes: WP_042639456.1 and WP_042639458.1 and WP_042639460.1

194. L-arabinose transport via proton antiport (periplasm) (ARBt3ipp)
   L-Arabinose [cytosol] + H+ [periplasm] => H+ [cytosol] + L-Arabinose [periplasm]
   Genes: WP_042641810.1

195. Arsenate reversible transport via symport (periplasm) (ASO4rt2rpp)
   H+ [periplasm] + Arsenate [periplasm] <=> Arsenate [cytosol] + H+ [cytosol]

196. Arsenate transporter via sodium antiport (periplasm) (ASO4t4pp)
   Arsenate [cytosol] + Sodium [periplasm] => Sodium [cytosol] + Arsenate [periplasm]
   Genes: WP_042639943.1

197. L-cysteine export via ABC system (cytoplasm to periplasm) (CYSabc2pp), EC 3.6.3.21
   ATP [cytosol] + L-Cysteine [cytosol] + H2O [cytosol] => ADP [cytosol] + H+ [cytosol] + Phosphate [cytosol] + L-Cysteine [periplasm]
   Genes: WP_042639864.1 and WP_042639866.1

198. L-cysteine uptake via ABC system (periplasm) (CYSabcpp), EC 3.6.3.21
   ATP [cytosol] + H2O [cytosol] + L-Cysteine [periplasm] => ADP [cytosol] + L-Cysteine [cytosol] + H+ [cytosol] + Phosphate [cytosol]
   Genes: WP_042641100.1 and WP_042641102.1 and WP_042641144.1

199. L-cysteine export via facilitated transport (CYStpp)
   L-Cysteine [cytosol] => L-Cysteine [periplasm]
   Genes: WP_042640162.1 or WP_042641560.1

200. D-arabinose transport via ABC system (periplasm) (DARBabcpp)
   ATP [cytosol] + H2O [cytosol] + D Arabinose [periplasm] => ADP [cytosol] + H+ [cytosol] + Phosphate [cytosol] + D Arabinose [cytosol]
   Genes: (WP_042639192.1 and WP_042639456.1 and WP_042639460.1) or (WP_042639456.1 and WP_042639458.1 and WP_042639460.1)

201. D-arabinose transport via proton antiport (periplasm) (DARBt3ipp)
   H+ [periplasm] + D Arabinose [cytosol] => H+ [cytosol] + D Arabinose [periplasm]
   Genes: WP_042641810.1 or WP_082041388.1

202. D-arabinose transport via proton symport (periplasm) (DARBt2rpp)
   H+ [periplasm] + D Arabinose [periplasm] => H+ [cytosol] + D Arabinose [cytosol]
   Genes: WP_042643151.1

203. Formate transport via proton symport (uptake only, periplasm) (FORt2pp)
   Formate [periplasm] + H+ [periplasm] => Formate [cytosol] + H+ [cytosol]
   Genes: WP_033129631.1

204. Formate transport via diffusion (cytoplasm to periplasm) (FORtppi)
   Formate [cytosol] => Formate [periplasm]
   Genes: WP_033129631.1

205. Oxalate:Formate antiporter (periplasm) (OXFOt4pp)
   Formate [cytosol] + Oxalate [periplasm] <=> Oxalate [cytosol] + Formate [periplasm]
   Genes: WP_042641014.1

206. Indole transport via proton symport, irreversible (periplasm) (INDOLEt2pp)
   H+ [cytosol] + Indole [cytosol] => H+ [periplasm] + Indole [periplasm]
   Genes: WP_042640072.1 or (WP_042640072.1 and WP_042640074.1) or (WP_042640072.1 and WP_042640074.1 and WP_042643049.1)

207. Indole transport via proton symport, reversible (periplasm) (INDOLEt2rpp)
   H+ [periplasm] + Indole [periplasm] <=> H+ [cytosol] + Indole [cytosol]
   Genes: WP_042642660.1

208. L-lysine transport via ABC system (periplasm) (LYSabcpp), EC 3.6.3.21
   ATP [cytosol] + H2O [cytosol] + L-Lysine [periplasm] => ADP [cytosol] + H+ [cytosol] + L-Lysine [cytosol] + Phosphate [cytosol]
   Genes: WP_042641721.1 and WP_042641723.1 and WP_042641726.1 and WP_042641728.1

209. L-lysine transport out via proton antiport (cytoplasm to periplasm) (LYSt3pp)
   L-Lysine [cytosol] + H+ [periplasm] => H+ [cytosol] + L-Lysine [periplasm]
   Genes: WP_042641472.1 or WP_042643042.1

210. Melibiose transport in via symport (periplasm) (MELIBt2pp)
   H+ [periplasm] + Melibiose [periplasm] => H+ [cytosol] + Melibiose [cytosol]

211. Melibiose transport in via antiport (periplasm) (MELIBt3ipp)
   Melibiose [cytosol] + H+ [periplasm] => H+ [cytosol] + Melibiose [periplasm]
   Genes: WP_042641810.1

212. Spermidine transport via ABC system (periplasm) (SPMDabcpp), EC 3.6.3.31
   ATP [cytosol] + H2O [cytosol] + Spermidine [periplasm] => ADP [cytosol] + H+ [cytosol] + Phosphate [cytosol] + Spermidine [cytosol]
   Genes: WP_042641160.1 and WP_042641162.1 and WP_042641164.1 and WP_042641166.1

213. Spermidine transport out via proton antiport (periplasm) (SPMDt3pp)
   Spermidine [cytosol] + H+ [periplasm] => H+ [cytosol] + Spermidine [periplasm]
   Genes: WP_033128778.1 and WP_082041658.1

214. L-threonine transport via ABC system (periplasm) (THRabcpp)
   ATP [cytosol] + H2O [cytosol] + L-Threonine [periplasm] => ADP [cytosol] + H+ [cytosol] + Phosphate [cytosol] + L-Threonine [cytosol]
   Genes: WP_033132525.1 and WP_042642677.1 and WP_042642680.1 and WP_042642682.1 and WP_042642734.1

215. L-threonine efflux transport via proton antiport (periplasm) (THRt2pp)
   L-Threonine [cytosol] + H+ [periplasm] => H+ [cytosol] + L-Threonine [periplasm]
   Genes: WP_042639297.1 or WP_042644963.1

216. L-threonine  via sodium symport (periplasm) (THRt4pp)
   Sodium [periplasm] + L-Threonine [periplasm] => Sodium [cytosol] + L-Threonine [cytosol]
   Genes: WP_042638035.1